A KEGG organism pathway
Organism: Stappia indica (Prokaryotes > Bacteria > Alphaproteobacteria > Stappia)
The steps and any description are KEGG's general ones. This genome's genes are matched to them by orthology.

[Genes]
- GH266_15965: RNA pyrophosphohydrolase [K08311; EC 3.6.1.-]
- GH266_03115: Rne/Rng family ribonuclease [K08300; EC 3.1.26.12]
- GH266_00815: phosphopyruvate hydratase [K01689; EC 4.2.1.11]
- pnp (GH266_15255): polyribonucleotide nucleotidyltransferase [K00962; EC 2.7.7.8]
- GH266_22810: DEAD/DEAH box helicase [K11927; EC 5.6.2.7]
- rnr (GH266_03590): ribonuclease R [K12573; EC 3.1.13.1]
- GH266_00770: DEAD/DEAH box helicase [K05592; EC 5.6.2.7]
- rho (GH266_13235): transcription termination factor Rho [K03628]
- GH266_01895: MBL fold metallo-hydrolase [K12574; EC 3.1.-.-]
- dnaK (GH266_15065): molecular chaperone DnaK [K04043]
- groL (GH266_18100): chaperonin GroEL [K04077; EC 5.6.1.7]
- hfq (GH266_01400): RNA chaperone Hfq [K03666]
- GH266_02295: RNA degradosome polyphosphate kinase [K00937; EC 2.7.4.1]
- ppk2 (GH266_13775): polyphosphate kinase 2 [K22468; EC 2.7.4.34]
- GH266_07660: CCA tRNA nucleotidyltransferase [K00970; EC 2.7.7.19]

The pathway described above: RNA degradation - Stappia indica
KEGG pathway siw03018
Class: Genetic Information Processing > Folding, sorting and degradation

The correct processing, quality control and turnover of cellular RNA molecules are critical to many aspects in the expression of genetic information. In eukaryotes, two major pathways of mRNA decay exist and both pathways are initiated by poly(A) shortening of the mRNA. In the 5' to 3' pathway, this is followed by decapping which then permits the 5' to 3' exonucleolytic degradation of transcripts. In the 3' to 5' pathway, the exosome, a large multisubunit complex, plays a key role. The exosome exists in archaeal cells, too. In bacteria, endoribonuclease E, a key enzyme involved in RNA decay and processing, organizes a protein complex called degradosome. RNase E or R interacts with the phosphate-dependent exoribonuclease polynucleotide phosphorylase, DEAD-box helicases, and additional factors in the RNA-degrading complex.
